Organism: Catenovulum agarivorans DS-2. Proteins placed by automatic annotation (unreviewed entries).

Sub-pathway: 3-deoxy-D-manno-octulosonate from D-ribulose 5-phosphate
Step 2 of 3: 3-deoxy-8-phosphooctulonate synthase (EC 2.5.1.55). Genes: kdsA (DS2_05525, W7QSY5)
  D-arabinose 5-phosphate + phosphoenolpyruvate + H2O = 3-deoxy-alpha-D-manno-2-octulosonate-8-phosphate + phosphate [RHEA:14053]

Pathway: 3-deoxy-D-manno-octulosonate biosynthesis (carbohydrate biosynthesis) in Catenovulum agarivorans DS-2.
